Membrane Lipid Metabolism in Pseudomonas oryzae KCTC 32247
Subsystem of EMBL GEMs Pseudomonas oryzae KCTC 32247, a genome-scale metabolic model of Pseudomonas oryzae KCTC 32247. It holds 42 reactions and 37 genes.
The model file names no subsystems; reactions are grouped by the subsystem or pathway that their identifiers have in BiGG, VMH, KEGG or MetaCyc, so a group may be only a fragment of its pathway.

reaction | equation | compartment | EC | gene rule | PMID
ACOAD1f: Acyl-CoA dehydrogenase (butanoyl-CoA) | Butanoyl-CoA + FAD <-> Crotonoyl-CoA + FADH2 | cytosol | 1.3.99.3 | WP_090347863.1 or WP_090347890.1 or WP_090348235.1 or WP_090348433.1 or WP_090349000.1 or WP_090350051.1 or WP_090351932.1 | -
ECOAH1: 3-hydroxyacyl-CoA dehydratase (3-hydroxybutanoyl-CoA) | (S)-3-Hydroxybutanoyl-CoA <-> Crotonoyl-CoA + H2O | cytosol | 4.2.1.55 | WP_090347894.1 or WP_090347896.1 or WP_090347938.1 or WP_090347973.1 or WP_090348233.1 or WP_090348473.1 or WP_090348743.1 or WP_090349140.1 | -
ACOAD2f: Acyl-CoA dehydrogenase (hexanoyl-CoA) | FAD + Hexanoyl-CoA (n-C6:0CoA) <-> FADH2 + Trans-Hex-2-enoyl-CoA | cytosol | 1.3.99.3 | WP_090347863.1 or WP_090347890.1 or WP_090348235.1 or WP_090348433.1 or WP_090349000.1 or WP_090350051.1 or WP_090351932.1 | -
ECOAH2: 3-hydroxyacyl-CoA dehydratase (3-hydroxyhexanoyl-CoA) | (S)-3-Hydroxyhexanoyl-CoA <-> H2O + Trans-Hex-2-enoyl-CoA | cytosol | 4.2.1.74 | WP_090347894.1 or WP_090347896.1 or WP_090347938.1 or WP_090348233.1 or WP_090348473.1 or WP_090348743.1 or WP_090349140.1 | -
ACOAD3f: Acyl-CoA dehydrogenase (octanoyl-CoA) | FAD + Octanoyl-CoA (n-C8:0CoA) <-> FADH2 + Trans-Oct-2-enoyl-CoA | cytosol | 1.3.99.3 | WP_090347863.1 or WP_090347890.1 or WP_090348235.1 or WP_090349000.1 or WP_090350051.1 or WP_090351932.1 | -
ECOAH3: 3-hydroxyacyl-CoA dehydratase (3-hydroxyoctanoyl-CoA) | (S)-3-Hydroxyoctanoyl-CoA <-> H2O + Trans-Oct-2-enoyl-CoA | cytosol | 4.2.1.74 | WP_090347894.1 or WP_090347896.1 or WP_090347938.1 or WP_090348233.1 or WP_090348473.1 or WP_090348743.1 or WP_090349140.1 | -
ACOAD5f: Acyl-CoA dehydrogenase (dodecanoyl-CoA) | Dodecanoyl-CoA (n-C12:0CoA) + FAD -> Trans-Dodec-2-enoyl-CoA + FADH2 | cytosol | 1.3.99.3 | WP_090347863.1 or WP_090347890.1 or WP_090348235.1 or WP_090349000.1 or WP_090350051.1 or WP_090351932.1 | -
ECOAH5: 3-hydroxyacyl-CoA dehydratase (3-hydroxydodecanoyl-CoA) | (S)-3-Hydroxydodecanoyl-CoA <-> Trans-Dodec-2-enoyl-CoA + H2O | cytosol | 4.2.1.74 | WP_090347894.1 or WP_090347896.1 or WP_090347938.1 or WP_090348233.1 or WP_090348473.1 or WP_090348743.1 or WP_090349140.1 | -
ACOAD6f: Acyl-CoA dehydrogenase (tetradecanoyl-CoA) | FAD + Tetradecanoyl-CoA (n-C14:0CoA) <-> FADH2 + Trans-Tetradec-2-enoyl-CoA | cytosol | 1.3.99.3 | WP_090347863.1 or WP_090347890.1 or WP_090348235.1 or WP_090349000.1 or WP_090350051.1 or WP_090351932.1 | -
CTECOAI6: 3-cis-2-trans-enoyl-CoA isomerase | Tetradecenoyl-CoA (n-C14:1CoA) <-> Trans-Tetradec-2-enoyl-CoA | cytosol | 5.3.3.8 | WP_090347894.1 or WP_090347896.1 or WP_090347938.1 or WP_090348233.1 or WP_090349140.1 or WP_090352135.1 | -
ECOAH6: 3-hydroxyacyl-CoA dehydratase (3-hydroxytetradecanoyl-CoA) | (S)-3-Hydroxytetradecanoyl-CoA <-> H2O + Trans-Tetradec-2-enoyl-CoA | cytosol | 4.2.1.74 | WP_090347894.1 or WP_090347896.1 or WP_090347938.1 or WP_090348233.1 or WP_090348473.1 or WP_090348743.1 or WP_090349140.1 | -
ACOAD8f: Acyl-CoA dehydrogenase (octadecanoyl-CoA) | FAD + Stearoyl-CoA (n-C18:0CoA) <-> FADH2 + Trans-Octadec-2-enoyl-CoA | cytosol | - | WP_090347863.1 or WP_090347890.1 or WP_090348235.1 or WP_090349000.1 or WP_090350051.1 or WP_090351932.1 | -
CTECOAI8: 3-cis-2-trans-enoyl-CoA isomerase | Octadecenoyl-CoA (n-C18:1CoA) <-> Trans-Octadec-2-enoyl-CoA | cytosol | 5.3.3.8 | WP_090347894.1 or WP_090347896.1 or WP_090347938.1 or WP_090348233.1 or WP_090349140.1 or WP_090352135.1 | -
ECOAH8: 3-hydroxyacyl-CoA dehydratase (3-hydroxyoctadecanoyl-CoA) | (S)-3-Hydroxyoctadecanoyl-CoA <-> H2O + Trans-Octadec-2-enoyl-CoA | cytosol | 4.2.1.134 | WP_090347894.1 or WP_090347896.1 or WP_090347938.1 or WP_090348233.1 or WP_090349140.1 | -
CTECOAI7: 3-cis-2-trans-enoyl-CoA isomerase | Hexadecenoyl-CoA (n-C16:1CoA) <-> Trans-Hexadec-2-enoyl-CoA | cytosol | 5.3.3.8 | WP_090347894.1 or WP_090347896.1 or WP_090347938.1 or WP_090348233.1 or WP_090349140.1 or WP_090352135.1 | -
ACOAD7f: Acyl-CoA dehydrogenase (hexadecanoyl-CoA) | FAD + Palmitoyl-CoA (n-C16:0CoA) <-> FADH2 + Trans-Hexadec-2-enoyl-CoA | cytosol | 1.3.99.3 | WP_090347863.1 or WP_090347890.1 or WP_090348235.1 or WP_090349000.1 or WP_090350051.1 or WP_090351932.1 | -
ECOAH7: 3-hydroxyacyl-CoA dehydratase (3-hydroxyhexadecanoyl-CoA) | (S)-3-Hydroxyhexadecanoyl-CoA <-> H2O + Trans-Hexadec-2-enoyl-CoA | cytosol | 4.2.1.74 | WP_090347894.1 or WP_090347896.1 or WP_090347938.1 or WP_090348233.1 or WP_090348473.1 or WP_090348743.1 or WP_090349140.1 | -
ECOAH4: 3-hydroxyacyl-CoA dehydratase (3-hydroxydecanoyl-CoA) | (S)-3-Hydroxydecanoyl-CoA <-> Trans-Dec-2-enoyl-CoA + H2O | cytosol | 4.2.1.74 | WP_090347894.1 or WP_090347896.1 or WP_090347938.1 or WP_090348233.1 or WP_090348473.1 or WP_090348743.1 or WP_090349140.1 | -
ACOAD4f: Acyl-CoA dehydrogenase (decanoyl-CoA) | Decanoyl-CoA (n-C10:0CoA) + FAD <-> Trans-Dec-2-enoyl-CoA + FADH2 | cytosol | 1.3.99.3 | WP_090347863.1 or WP_090347890.1 or WP_090348235.1 or WP_090349000.1 or WP_090350051.1 or WP_090351932.1 | -
HACD1i: 3-hydroxyacyl-CoA dehydrogenase (acetoacetyl-CoA) | (S)-3-Hydroxybutanoyl-CoA + NAD+ -> Acetoacetyl-CoA + H+ + NADH | cytosol | 1.1.1.35 | WP_090347973.1 or WP_090348475.1 or WP_090348743.1 or WP_090352135.1 | -
ACACT1r: Acetyl-CoA C-acetyltransferase | 2 Acetyl-CoA <-> Acetoacetyl-CoA + CoA | cytosol | 2.3.1.9 | WP_090347880.1 or WP_090347899.1 or WP_090347906.1 or WP_090347972.1 or WP_090348097.1 or WP_090348308.1 or WP_090348996.1 | -
KAT1: 3-ketoacyl-CoA thiolase | Acetoacetyl-CoA + CoA -> 2 Acetyl-CoA | cytosol | 2.3.1.9 | WP_090347899.1 or WP_090348474.1 or WP_090348742.1 | -
ACACT2r: Acetyl-CoA C-acyltransferase (butanoyl-CoA) (r) | Acetyl-CoA + Butanoyl-CoA <-> 3-Oxohexanoyl-CoA + CoA | cytosol | 2.3.1.9 | WP_090347899.1 or WP_090347972.1 | -
ACACT3r: Acetyl-CoA C-acyltransferase (hexanoyl-CoA) (r) | Acetyl-CoA + Hexanoyl-CoA (n-C6:0CoA) <-> 3-Oxooctanoyl-CoA + CoA | cytosol | 2.3.1.9 | WP_090347899.1 or WP_090347972.1 | -
ACACT4r: Acetyl-CoA C-acyltransferase (octanoyl-CoA) (r) | Acetyl-CoA + Octanoyl-CoA (n-C8:0CoA) <-> 3-Oxodecanoyl-CoA + CoA | cytosol | 2.3.1.9 | WP_090347899.1 or WP_090347972.1 | -
ACACT6r: Acetyl-CoA C-acyltransferase (dodecanoyl-CoA) (r) | Acetyl-CoA + Dodecanoyl-CoA (n-C12:0CoA) <-> 3-Oxotetradecanoyl-CoA + CoA | cytosol | 2.3.1.9 | WP_090347899.1 or WP_090347972.1 | -
ACACT7r: Acetyl-CoA C-acyltransferase (tetradecanoyl-CoA) (r) | Acetyl-CoA + Tetradecanoyl-CoA (n-C14:0CoA) <-> 3-Oxohexadecanoyl-CoA + CoA | cytosol | 2.3.1.9 | WP_090347899.1 or WP_090347972.1 | -
ACACT8r: Acetyl-CoA acyltransferase (hexadecanoyl-CoA), (r) | 3-Oxooctadecanoyl-CoA + CoA <-> Acetyl-CoA + Palmitoyl-CoA (n-C16:0CoA) | cytosol | - | WP_090347899.1 or WP_090347972.1 | -
ACCOAC: Acetyl-CoA carboxylase | Acetyl-CoA + ATP + Bicarbonate -> ADP + H+ + Malonyl-CoA + Phosphate | cytosol | 6.4.1.2 | WP_090347302.1 and WP_090348864.1 and WP_090350009.1 and WP_090350013.1 | -
MCOATA: Malonyl-CoA-ACP transacylase | Acyl carrier protein + Malonyl-CoA <-> CoA + Malonyl-[acyl-carrier protein] | cytosol | 2.3.1.86 | WP_090347665.1 or WP_090348701.1 or (WP_090347665.1 and WP_090348699.1) | -
KAS14: Beta-ketoacyl-ACP synthase | Acetyl-ACP + H+ + Malonyl-[acyl-carrier protein] -> Acyl carrier protein + Acetoacetyl-ACP + CO2 | cytosol | 2.3.1.86 | WP_090348619.1 | -
ACOATA: Acetyl-CoA ACP transacylase | Acyl carrier protein + Acetyl-CoA <-> Acetyl-ACP + CoA | cytosol | 2.3.1.86 | WP_090348619.1 | -
KAS15: Beta-ketoacyl-ACP synthase (2) | Acetyl-CoA + H+ + Malonyl-[acyl-carrier protein] -> Acetoacetyl-ACP + CO2 + CoA | cytosol | 2.3.1.180 | WP_090349576.1 | -
MACPD: Malonyl-ACP decarboxylase | H+ + Malonyl-[acyl-carrier protein] -> Acetyl-ACP + CO2 | cytosol | 4.1.1.87 | WP_090348619.1 or (WP_090347662.1 and WP_090347663.1) | -
HACD2i: 3-hydroxyacyl-CoA dehydrogenase (3-oxohexanoyl-CoA) | (S)-3-Hydroxyhexanoyl-CoA + NAD+ -> 3-Oxohexanoyl-CoA + H+ + NADH | cytosol | 1.1.1.35 | WP_090348475.1 or WP_090348743.1 or WP_090352135.1 | -
HACD3i: 3-hydroxyacyl-CoA dehydrogenase (3-oxooctanoyl-CoA) | (S)-3-Hydroxyoctanoyl-CoA + NAD+ -> 3-Oxooctanoyl-CoA + H+ + NADH | cytosol | 1.1.1.35 | WP_090348475.1 or WP_090348743.1 or WP_090352135.1 | -
HACD4i: 3-hydroxyacyl-CoA dehydrogenase (3-oxodecanoyl-CoA) | (S)-3-Hydroxydecanoyl-CoA + NAD+ -> 3-Oxodecanoyl-CoA + H+ + NADH | cytosol | 1.1.1.35 | WP_090348475.1 or WP_090348743.1 or WP_090352135.1 | -
HACD5i: 3-hydroxyacyl-CoA dehydrogenase (3-oxododecanoyl-CoA) | (S)-3-Hydroxydodecanoyl-CoA + NAD+ -> 3-Oxododecanoyl-CoA + H+ + NADH | cytosol | 1.1.1.35 | WP_090348475.1 or WP_090348743.1 or WP_090352135.1 | -
ACACT5r: Acetyl-CoA C-acyltransferase (decanoyl-CoA) (r) | 3-Oxododecanoyl-CoA + CoA -> Acetyl-CoA + Decanoyl-CoA (n-C10:0CoA) | cytosol | 2.3.1.9 | WP_090347899.1 or WP_090347972.1 | -
HACD6i: 3-hydroxyacyl-CoA dehydrogenase (3-oxotetradecanoyl-CoA) | (S)-3-Hydroxytetradecanoyl-CoA + NAD+ -> 3-Oxotetradecanoyl-CoA + H+ + NADH | cytosol | 1.1.1.35 | WP_090348475.1 or WP_090348743.1 or WP_090352135.1 | -
HACD7i: 3-hydroxyacyl-CoA dehydrogenase (3-oxohexadecanoyl-CoA) | (S)-3-Hydroxyhexadecanoyl-CoA + NAD+ -> 3-Oxohexadecanoyl-CoA + H+ + NADH | cytosol | 1.1.1.35 | WP_090348475.1 or WP_090348743.1 or WP_090352135.1 | -
HACD8i: 3-hydroxyacyl-CoA dehydrogenase (3-oxooctadecanoyl-CoA) | (S)-3-Hydroxyoctadecanoyl-CoA + NAD+ -> 3-Oxooctadecanoyl-CoA + H+ + NADH | cytosol | 1.1.1.35 | WP_090352135.1 | -

Genes: WP_090347880.1, WP_090347899.1, WP_090347906.1, WP_090347972.1, WP_090348097.1, WP_090348308.1, WP_090348996.1, WP_090347302.1, WP_090348864.1, WP_090350009.1, WP_090350013.1, WP_090347863.1, WP_090347890.1, WP_090348235.1, WP_090348433.1, WP_090349000.1, WP_090350051.1, WP_090351932.1, WP_090348619.1, WP_090347894.1, WP_090347896.1, WP_090347938.1, WP_090348233.1, WP_090349140.1, WP_090352135.1, WP_090347973.1, WP_090348473.1, WP_090348743.1, WP_090348475.1, WP_090349576.1, WP_090348474.1, WP_090348742.1, WP_090347662.1, WP_090347663.1, WP_090347665.1, WP_090348701.1, WP_090348699.1